Acetyl-CoA biosynthesis in Psychrobacter piechaudii

Class: Metabolic intermediate biosynthesis. Proteins placed by automatic annotation (unreviewed entries).

Sub-pathway: acetyl-CoA from acetate
Step 1 of 2: acetate kinase (EC 2.7.2.1). Genes: ackA (A1232T_00387, A0A1R4GFK9)
  acetate + ATP = acetyl phosphate + ADP [RHEA:11352]
Step 2 of 2: phosphate acetyltransferase (EC 2.3.1.8). Genes: pta (A1232T_00386, A0A1R4GFQ7)
  acetyl-CoA + phosphate = acetyl phosphate + CoA [RHEA:19521]
